Glycogen biosynthesis in Cellulomonas fimi

Class: Glycan biosynthesis. Proteins placed by automatic annotation (unreviewed entries).

Member: glucose-1-phosphate adenylyltransferase (EC 2.7.7.27). Genes: glgC (HIR71_11115, A0A7Y0QHY1)
  alpha-D-glucose 1-phosphate + ATP + H(+) = ADP-alpha-D-glucose + diphosphate [RHEA:12120]
Member: maltokinase (EC 2.7.1.175). Genes: glgB (HIR71_15155, A0A7Y0QJ39)
  D-maltose + ATP = alpha-maltose 1-phosphate + ADP + H(+) [RHEA:31915]
